Organism: Cercospora berteroae. Proteins placed by automatic annotation (unreviewed entries).

Sub-pathway: CTP from cytidine
Step 1 of 3: uridine/cytidine kinase (EC 2.7.1.48). Genes: CBER1_06237 (A0A2S6CCR9)
  cytidine + ATP = CMP + ADP + H(+) [RHEA:24674]
  uridine + ATP = UMP + ADP + H(+) [RHEA:16825]

Pathway: CTP biosynthesis via salvage pathway (pyrimidine metabolism) in Cercospora berteroae.
